p75NTR signals via NF-kB

Organism: Canis familiaris
Source: Reactome R-CFA-193639; GO: negative regulation of apoptotic process (GO:0043066)

Inferred computationally, by protein orthology, from the curated human pathway; names of forms and residue numbers follow that pathway's proteins.

Part of: p75 NTR receptor-mediated signalling
Contains the pathways:
- p75NTR recruits signalling complexes
- NF-kB is activated and signals survival

Evidence (PubMed): 16997282

Members (sub-pathways included) (14): A0A8I3NUE4, A0A8I3PFZ3, IKBKB, IRAK1, MYD88, NFKBIA, NGF, NGFR, PRKCI, RIPK2, RPS27A, SQSTM1, TRAF6, UBA52